MapMan bin: RNA processing > RNA surveillance > exosome complex > associated co-factor activities > Nuclear Exosome Targeting (NEXT) activation complex > RNA helicase component MTR4/HEN2
Species: Oryza sativa ssp. japonica
Database: MapMan bin assignment (PLAZA 5.0)
Identifier: 16.4.1.2.3.1
Parent bin: RNA processing > RNA surveillance > exosome complex > associated co-factor activities > Nuclear Exosome Targeting (NEXT) activation complex

Genes assigned to this bin (2):
- LOC9268439 (DExH-box ATP-dependent RNA helicase DExH9)
- LOC4349924 (DExH-box ATP-dependent RNA helicase DExH10)
